16S rRNA modification in Halobaculum magnesiiphilum NBRC 109044

Genome GCF_019823105.1 (Euryarchaeota); 6 of 16 orthologous groups present.

- RsmA, 16S rRNA A1518 and A1519 N6-dimethyltransferase RsmA/KsgA/DIM1 (COG0030; EC 2.1.1.182): K6T50_RS01485 (WP_222607683.1, 286 aa)
  adenosine(1518)/adenosine(1519) in 16S rRNA + 4 S-adenosyl-L-methionine = N(6)-dimethyladenosine(1518)/N(6)-dimethyladenosine(1519) in 16S rRNA + 4 S-adenosyl-L-homocysteine + 4 H(+)
- RsmB, 16S rRNA C967 or C1407 C5-methylase, RsmB/RsmF family (COG0144; EC 2.1.1.176): K6T50_RS04530 (WP_222608212.1, 323 aa)
  cytidine(967) in 16S rRNA + S-adenosyl-L-methionine = 5-methylcytidine(967) in 16S rRNA + S-adenosyl-L-homocysteine + H(+)
- Nop10, rRNA maturation protein Nop10 (COG2260): K6T50_RS09745 (WP_222606417.1, 1182 aa), K6T50_RS13675 (WP_222607123.1, 70 aa)
- Tsr3, rRNA processing protein Tsr3, pseudoU aminocarboxypropyltransferase (COG2042; EC 2.5.1.-): K6T50_RS08010 (WP_222606112.1, 166 aa)
- GAR1, rRNA processing protein Gar1 (COG3277): K6T50_RS10960 (WP_222606633.1, 76 aa)
- RlmE, 16S rRNA U1369 methylase RlmE/FtsJ (COG0293): K6T50_RS08355 (WP_222606172.1, 267 aa)
Not found in this genome: RsmC (COG2813), RsmD (COG0742), RsmE (COG1385), RsmG (COG0357), RmsH (COG0275), RsmI (COG0313), RimM (COG0806), RsuA (COG1187), IMP4 (COG2136), YbeY (COG0319)
